# Pyrimidine metabolism - Bradyrhizobium quebecense
KEGG pathway bqb00240
Organism: Bradyrhizobium quebecense (Prokaryotes > Bacteria > Alphaproteobacteria > Bradyrhizobium)
Projected from a reference pathway through KEGG orthologs, so not all of it need apply to this organism.
Class: Metabolism > Nucleotide metabolism

Pyrimidine deoxyribonucleotide biosynthesis, UDP => dTTP (module M00938, complete in this genome)
(1) UDP => dUDP. dUDP + Thioredoxin disulfide + H2O <=> Thioredoxin + UDP (R02018, EC 1.17.4.1). Catalysed by ribonucleoside-diphosphate reductase alpha chain: J4P68_0024820, J4P68_0037875; ribonucleoside-diphosphate reductase beta chain: J4P68_0024825.
(2) dUDP <=> dUTP. ATP + dUDP <=> ADP + dUTP (R02331, EC 2.7.4.6). Catalysed by nucleoside-diphosphate kinase: ndk (J4P68_0037280).
(3) dUTP => dUMP. dUTP + H2O <=> dUMP + Diphosphate (R02100, EC 3.6.1.23). Catalysed by dUTP diphosphatase: dut (J4P68_0020000).
(4) dUMP => dTMP. dUMP + 5,10-Methylenetetrahydrofolate <=> Dihydrofolate + dTMP (R02101, EC 2.1.1.45). Catalysed by thymidylate synthase: J4P68_0008205.
(5) dTMP => dTDP. ATP + dTMP <=> ADP + dTDP (R02094, EC 2.7.4.9). Catalysed by dTMP kinase: tmk (J4P68_0039540).
(6) dTDP <=> dTTP. ATP + dTDP <=> ADP + dTTP (R02093, EC 2.7.4.6). Catalysed by nucleoside-diphosphate kinase: ndk.

Pyrimidine ribonucleotide biosynthesis, UMP => UDP/UTP,CDP/CTP (module M00052, complete in this genome)
(1) UMP <=> UDP. ATP + UMP <=> ADP + UDP (R00158, EC 2.7.4.22). Catalysed by uridylate kinase: pyrH (J4P68_0000875).
(2) UDP <=> UTP. ATP + UDP <=> ADP + UTP (R00156, EC 2.7.4.6). Catalysed by nucleoside-diphosphate kinase: ndk.
(3) UTP => CTP. ATP + UTP + Ammonia <=> ADP + Orthophosphate + CTP (R00571, EC 6.3.4.2). Catalysed by CTP synthase: J4P68_0000650. Alternatively: ATP + UTP + L-Glutamine + H2O <=> ADP + Orthophosphate + CTP + L-Glutamate (R00573, EC 6.3.4.2). Catalysed by CTP synthase: J4P68_0000650.
(4) CTP <=> CDP. ATP + CDP <=> ADP + CTP (R00570, EC 2.7.4.6). Catalysed by nucleoside-diphosphate kinase: ndk.

Deoxyribonucleotide biosynthesis, ADP/GDP/CDP/UDP => dATP/dGTP/dCTP/dUTP (module M00053, complete in this genome)
(1) ADP => dADP. dADP + Thioredoxin disulfide + H2O <=> Thioredoxin + ADP (R02017, EC 1.17.4.1). Catalysed by ribonucleoside-diphosphate reductase alpha chain: J4P68_0024820, J4P68_0037875; ribonucleoside-diphosphate reductase beta chain: J4P68_0024825.
(2) dADP => dATP. ATP + dADP <=> ADP + dATP (R01137, EC 2.7.4.6). Catalysed by nucleoside-diphosphate kinase: ndk.
(3) New starting compound: GDP => dGDP. dGDP + Thioredoxin disulfide + H2O <=> GDP + Thioredoxin (R02019, EC 1.17.4.1). Catalysed by ribonucleoside-diphosphate reductase alpha chain: J4P68_0024820, J4P68_0037875; ribonucleoside-diphosphate reductase beta chain: J4P68_0024825.
(4) dGDP => dGTP. ATP + dGDP <=> ADP + dGTP (R01857, EC 2.7.4.6). Catalysed by nucleoside-diphosphate kinase: ndk.
(5) New starting compound: CDP => dCDP. dCDP + Thioredoxin disulfide + H2O <=> Thioredoxin + CDP (R02024, EC 1.17.4.1). Catalysed by ribonucleoside-diphosphate reductase alpha chain: J4P68_0024820, J4P68_0037875; ribonucleoside-diphosphate reductase beta chain: J4P68_0024825.
(6) dCDP <=> dCTP. ATP + dCDP <=> ADP + dCTP (R02326, EC 2.7.4.6). Catalysed by nucleoside-diphosphate kinase: ndk.
(7) New starting compound: UDP => dUDP. Reaction R02018 (J4P68_0024820, J4P68_0037875, J4P68_0024825), as in step 1 of module M00938.
(8) dUDP <=> dUTP. Reaction R02331 (ndk), as in step 2 of module M00938.

De novo pyrimidine biosynthesis, glutamine (+ PRPP) => UMP (module M00051, partly present)
(1) L-Glutamine => Carbamoyl phosphate. 2 ATP + L-Glutamine + HCO3- + H2O <=> 2 ADP + Orthophosphate + L-Glutamate + Carbamoyl phosphate (R00575, EC 6.3.5.5). Catalysed by carbamoyl-phosphate synthase large subunit: J4P68_0006785, carB (J4P68_0011635); carbamoyl-phosphate synthase small subunit: carA (J4P68_0011600).
(2) Carbamoyl phosphate => N-Carbamoyl-L-aspartate. Carbamoyl phosphate + L-Aspartate <=> Orthophosphate + N-Carbamoyl-L-aspartate (R01397, EC 2.1.3.2). Catalysed by aspartate carbamoyltransferase catalytic subunit: J4P68_0002055.
(3) N-Carbamoyl-L-aspartate <=> (S)-Dihydroorotate. (S)-Dihydroorotate + H2O <=> N-Carbamoyl-L-aspartate (R01993, EC 3.5.2.3). Catalysed by dihydroorotase: J4P68_0002060, J4P68_0004495, J4P68_0009080, J4P68_0030035.
(4) (S)-Dihydroorotate <=> Orotate. (S)-Dihydroorotate + Quinone <=> Orotate + Hydroquinone (R01868, EC 1.3.5.2). Catalysed by dihydroorotate dehydrogenase: J4P68_0022865.
(5) Orotate + 5-Phospho-alpha-D-ribose 1-diphosphate <=> Orotidine 5'-phosphate. Orotidine 5'-phosphate + Diphosphate <=> Orotate + 5-Phospho-alpha-D-ribose 1-diphosphate (R01870, EC 2.4.2.10). Catalysed by orotate phosphoribosyltransferase: pyrE (J4P68_0016050).
(6) Orotidine 5'-phosphate => UMP. Orotidine 5'-phosphate <=> UMP + CO2 (R00965, EC 4.1.1.23). Catalysed by orotidine-5'-phosphate decarboxylase: pyrF (J4P68_0019515).

Pyrimidine degradation, uracil => beta-alanine, thymine => 3-aminoisobutanoate (module M00046, partly present)
(1) Uracil <=> 5,6-Dihydrouracil. Reaction R00978 or R00977. No gene is listed for this step.
(2) 5,6-Dihydrouracil <=> 3-Ureidopropionate. 5,6-Dihydrouracil + H2O <=> 3-Ureidopropionate (R02269, EC 3.5.2.2). Catalysed by dihydropyrimidinase: hydA (J4P68_0002430).
(3) 3-Ureidopropionate => beta-Alanine. 3-Ureidopropionate + H2O <=> beta-Alanine + CO2 + Ammonia (R00905, EC 3.5.1.6). Catalysed by beta-ureidopropionase / N-carbamoyl-L-amino-acid hydrolase: J4P68_0031760, J4P68_0035070, J4P68_0038440.
(4) New starting compound: Thymine <=> (R)-5,6-Dihydrothymine. Reaction R01415 or R11026. No gene is listed for this step.
(5) (R)-5,6-Dihydrothymine <=> (R)-3-Ureidoisobutyrate. (R)-5,6-Dihydrothymine + H2O <=> (R)-3-Ureidoisobutyrate (R03055, EC 3.5.2.2). Catalysed by dihydropyrimidinase: hydA.
(6) (R)-3-Ureidoisobutyrate => (R)-3-Amino-2-methylpropanoate. (R)-3-Ureidoisobutyrate + H2O <=> (R)-3-Amino-2-methylpropanoate + CO2 + Ammonia (R04666, EC 3.5.1.6). Catalysed by beta-ureidopropionase / N-carbamoyl-L-amino-acid hydrolase: J4P68_0031760, J4P68_0035070, J4P68_0038440.

Further reactions
- Uracil => UMP. UMP + Diphosphate <=> Uracil + 5-Phospho-alpha-D-ribose 1-diphosphate (R00966, EC 2.4.2.9). Catalysed by uracil phosphoribosyltransferase: upp (J4P68_0017305).
- UMP => Uridine. UMP + H2O <=> Uridine + Orthophosphate (R00963, EC 3.1.3.5). Catalysed by 5'-nucleotidase: J4P68_0027445, J4P68_0030210; 5'/3'-nucleotidase: surE (J4P68_0038685).
- dUMP => dUDP. ATP + dUMP <=> ADP + dUDP (R02098, EC 2.7.4.9). Catalysed by dTMP kinase: tmk.
- dUMP => Deoxyuridine. dUMP + H2O <=> Deoxyuridine + Orthophosphate (R02102, EC 3.1.3.5, 3.1.3.89). Catalysed by 5'-nucleotidase: J4P68_0027445, J4P68_0030210; 5'/3'-nucleotidase: surE; 5'-nucleotidase: J4P68_0009095.
- Deoxyuridine <=> Uracil. Deoxyuridine + Orthophosphate <=> Uracil + 2-Deoxy-D-ribose 1-phosphate (R02484, EC 2.4.2.4). Catalysed by thymidine phosphorylase: J4P68_0035030.
- dTMP => Thymidine. dTMP + H2O <=> Thymidine + Orthophosphate (R01569, EC 3.1.3.5, 3.1.3.89). Catalysed by 5'-nucleotidase: J4P68_0027445, J4P68_0030210; 5'/3'-nucleotidase: surE; 5'-nucleotidase: J4P68_0009095.
- Thymidine <=> Thymine + 2-Deoxy-D-ribose 1-phosphate. Thymidine + Orthophosphate <=> Thymine + 2-Deoxy-D-ribose 1-phosphate (R01570, EC 2.4.2.4). Catalysed by thymidine phosphorylase: J4P68_0035030.
- dTTP => dTMP. dTTP + H2O <=> dTMP + Diphosphate (R11323, EC 3.6.1.9, 3.6.1.-). Catalysed by nucleoside triphosphate diphosphatase: mazG (J4P68_0039625); nucleoside triphosphate pyrophosphatase: J4P68_0015385, J4P68_0019315.
- UTP => UMP. UTP + H2O <=> UMP + Diphosphate (R00662, EC 3.6.1.9, 3.6.1.-). Catalysed by nucleoside triphosphate diphosphatase: mazG; nucleoside triphosphate pyrophosphatase: J4P68_0015385, J4P68_0019315.
- CTP => CMP. CTP + H2O <=> CMP + Diphosphate (R00515, EC 3.6.1.9, 3.6.1.-). Catalysed by nucleoside triphosphate diphosphatase: mazG; nucleoside triphosphate pyrophosphatase: J4P68_0015385, J4P68_0019315.
- CMP => Cytidine. CMP + H2O <=> Cytidine + Orthophosphate (R00511, EC 3.1.3.5). Catalysed by 5'-nucleotidase: J4P68_0027445, J4P68_0030210; 5'/3'-nucleotidase: surE.
- CMP <=> CDP. ATP + CMP <=> ADP + CDP (R00512, EC 2.7.4.25). Catalysed by CMP/dCMP kinase: cmk (J4P68_0019890).
- dCMP => dUMP. dCMP + H2O <=> dUMP + Ammonia (R01663, EC 3.5.4.12). Catalysed by dCMP deaminase: J4P68_0036125.
- dCMP => Deoxycytidine. dCMP + H2O <=> Deoxycytidine + Orthophosphate (R01664, EC 3.1.3.5, 3.1.3.89). Catalysed by 5'-nucleotidase: J4P68_0027445, J4P68_0030210; 5'/3'-nucleotidase: surE; 5'-nucleotidase: J4P68_0009095.
- dCMP <=> dCDP. ATP + dCMP <=> ADP + dCDP (R01665, EC 2.7.4.25). Catalysed by CMP/dCMP kinase: cmk.
- 2'-Deoxy-5-hydroxymethylcytidine-5'-diphosphate => 2'-Deoxy-5-hydroxymethylcytidine-5'-triphosphate. 2'-Deoxy-5-hydroxymethylcytidine-5'-diphosphate + ATP <=> 2'-Deoxy-5-hydroxymethylcytidine-5'-triphosphate + ADP (R00139, EC 2.7.4.6). Catalysed by nucleoside-diphosphate kinase: ndk.
- dCTP => dUTP. dCTP + H2O <=> dUTP + Ammonia (R02325, EC 3.5.4.13). Catalysed by dCTP deaminase: J4P68_0022655, J4P68_0022670, J4P68_0036120.
- 2',3'-Cyclic UMP => 3'-UMP. 2',3'-Cyclic UMP + H2O <=> 3'-UMP (R03538, EC 3.1.4.16). Catalysed by 2',3'-cyclic-nucleotide 2'-phosphodiesterase: J4P68_0013335.
- 3'-UMP => Uridine. 3'-UMP + H2O <=> Uridine + Orthophosphate (R01877, EC 3.1.3.6). Catalysed by 5'/3'-nucleotidase: surE.
- 2',3'-Cyclic CMP => 3'-CMP. 2',3'-Cyclic CMP + H2O <=> 3'-CMP (R03929, EC 3.1.4.16). Catalysed by 2',3'-cyclic-nucleotide 2'-phosphodiesterase: J4P68_0013335.
- 3'-CMP => Cytidine. 3'-CMP + H2O <=> Cytidine + Orthophosphate (R02370, EC 3.1.3.6). Catalysed by 5'/3'-nucleotidase: surE.

Compounds on the reference map, across all species
UDP; DNA; RNA; CMP; CTP; L-Glutamine; UTP; Urea; beta-Alanine; UMP; Uracil; CDP; 5-Phospho-alpha-D-ribose 1-diphosphate; Carbamoyl phosphate; Thymine; Thymidine; 3-Oxopropanoate; dCMP; Orotate; Uridine; (S)-Dihydroorotate; dTDP; dTMP; dUMP; Cytosine; Malonate; 5,6-Dihydrouracil; N-Carbamoyl-L-aspartate; dCTP; dTTP; dUTP; Cytidine; Deoxyuridine; 2-Deoxy-D-ribose 1-phosphate; dCDP; Barbiturate; Deoxycytidine; 3',5'-Cyclic CMP; 3-Hydroxypropanoate; Orotidine 5'-phosphate; Pseudouridine 5'-phosphate; (R)-3-Amino-2-methylpropanoate; dUDP; 3'-UMP; Carbamate; Pseudouridine; Methylmalonate; 2',3'-Cyclic CMP; 2',3'-Cyclic UMP; 5-Methylcytosine; 3-Ureidopropionate; 5-Hydroxymethyldeoxycytidylate; 5-Methylbarbiturate; 3'-CMP; P1,P4-Bis(5'-uridyl) tetraphosphate; 2'-Deoxy-5-hydroxymethylcytidine-5'-diphosphate; 2'-Deoxy-5-hydroxymethylcytidine-5'-triphosphate; 3-Oxo-3-ureidopropanoate; (Z)-3-Ureidoacrylate peracid; (Z)-3-Peroxyaminoacrylate; Aminoacrylate; Ureidoacrylate; 3-Oxo-3-ureidoisobutyrate; (R)-5,6-Dihydrothymine; (R)-3-Ureidoisobutyrate; 3',5'-Cyclic UMP

Modules complete in this genome
- Pyrimidine ribonucleotide biosynthesis, UMP => UDP/UTP,CDP/CTP (M00052)
- Deoxyribonucleotide biosynthesis, ADP/GDP/CDP/UDP => dATP/dGTP/dCTP/dUTP (M00053)
- Pyrimidine deoxyribonucleotide biosynthesis, UDP => dTTP (M00938)

Related pathways
- Pentose phosphate pathway; Arginine biosynthesis; Alanine, aspartate and glutamate metabolism; Valine, leucine and isoleucine degradation; beta-Alanine metabolism
